# Redox homeostasis > ascorbate-based redox regulation > ascorbate metabolism > ascorbate transporter

Organism: Utricularia gibba
Source: MapMan bin assignment (PLAZA 5.0)

Genes assigned to this bin (1):
- unitig_8.g4986

Identifier: 10.5.6.3
Parent bin: Redox homeostasis > ascorbate-based redox regulation > ascorbate metabolism
